RNF111: predicted functional interactions
Reactome functional interaction network. Organism: Homo sapiens.

RNF111 has a predicted functional interaction (classifier score) with CREBBP (0.88), NFAT5 (0.88), SETD7 (0.91), SMAD2 (0.92), UBE2W (0.89).